Solute transport > carrier-mediated transport > APC superfamily > AAAP family > solute transporter (AAAP)
Carica papaya, MapMan bin assignment (PLAZA 5.0)

Identifier: 24.2.3.4.7
Parent bin: Solute transport > carrier-mediated transport > APC superfamily > AAAP family

Genes assigned to this bin (14):
- Cpa.g.c36586
- Cpa.g.c44618
- Cpa.g.c44825
- Cpa.g.sc10.137
- Cpa.g.sc128.28
- Cpa.g.sc14.257
- Cpa.g.sc14.258
- Cpa.g.sc140.51
- Cpa.g.sc160.30
- Cpa.g.sc19.100
- Cpa.g.sc19.101
- Cpa.g.sc19.102
- Cpa.g.sc43.108
- Cpa.g.sc5.170
